Protein translocation > plasmodesmata intercellular trafficking > regulatory protein (SIEL)
Ceratophyllum demersum, MapMan bin assignment (PLAZA 5.0)

Identifier: 23.6.1
Parent bin: Protein translocation > plasmodesmata intercellular trafficking

Genes assigned to this bin (1):
- CDE04G1687
